Urate degradation in Actibacterium naphthalenivorans

Class: Purine metabolism. Proteins placed by automatic annotation (unreviewed entries).

Other members. Genes: GGR17_003249 (A0A840CDX3)
